siroheme biosynthesis

Organism: Zea mays Ki3
Source: MaizeGDB_E2P2_Ki3 E2P2 pathway table (computationally predicted pathway/genome database)

Identifier: PWY-5194
Pathway class: Porphyrin Compound Biosynthesis
Part of: superpathway of proto- and siroheme biosynthesis
Linked pathways: uroporphyrinogen-III -> tetrapyrrole biosynthesis I (from glutamate)
Evidence in the reference record: experimental

Summary (from the reference record of this pathway):
General background: Siroheme is an iron-containing isobacteriochlorin, a modified tetrapyrrole similar in structure to both heme and chlorophyll that was discovered in 1973 [PMID 4583265]. Siroheme is covalently coupled to an iron-sulfur cluster ([FeS]) to form an electronically integrated metallo-cofactor for delivering electrons to substrate. Siroheme biosynthesis starts by the same route as other tetrapyrroles (see tetrapyrrole biosynthesis I (from glutamate)) and branches out on the intermediate uroporphyrinogen-III. Methylation of uroporphyrinogen-III directs it toward siroheme biosynthesis (this pathway), a heme-like prosthetic group that is found in only two but indispensable plant enzymes, sulfite and nitrite reductases [PMID 9006913]. On the other side decarboxylation of uroporphyrinogen-III results in chlorophyllide a biosynthesis I (aerobic, light-dependent) [PMID 14633982] and/or heme biosynthesis II (anaerobic) [PMID 17416636]. About the pathway: For siroheme synthesis, methylation occurs at positions 2 and 7, forming dihydrosirohydrochlorin (also known as precorrin-2) [PMID 8953249] [PMID 9006913]. The enzyme that catalyzes this reaction(s), uroporphyrin III methyltransferase, requires S-adenosyl-L-methionine as a methyl donor, and has been located in the chloroplast which coincides with the localization of other tetrapyrrole biosynthetic enzymes as well as sulfite and nitrite reductase, for which siroheme constitutes a prosthetic group. For instance, through nitrate metabolism many diverse responses at the mRNA level in Arabidopsis thaliana have been demonstrated to occur that involve various enzymes of essential metabolic and signaling pathways [PMID 10948265]. In contrast to the trifunctional counterpart enzyme in bacteria the corresponding steps in plants are catalyzed by single enzymes [PMID 9006913]. The second step of the three step pathway to siroheme, the oxidation of precorrin-2 to sirohydrochlorin is catalyzed by precorrin-2 dehydrogenase, an enzyme that has not yet been characterized in plants. The final step, the chalation of ferrous iron to sirohydrochlorin forming siroheme is catalyzed by sirohydrochlorin ferrochelatase possessing an integral Fe-S center which has been discussed as indication to the close association with the metabolism of sulfur and iron [PMID 15545265].

Steps:
1. S-adenosyl-L-methionine + uroporphyrinogen-III => H+ + S-adenosyl-L-homocysteine + precorrin-1 (EC 2.1.1.107; UROPORIIIMETHYLTRANSA-RXN)
   no enzyme is linked to this step in the database
2. S-adenosyl-L-methionine + precorrin-1 => S-adenosyl-L-homocysteine + precorrin-2 (EC 2.1.1.107; RXN-8675)
   no enzyme is linked to this step in the database
3. precorrin-2 + NAD+ => 2 H+ + sirohydrochlorin + NADH (EC 1.3.1.76; DIMETHUROPORDEHYDROG-RXN)
   no enzyme is linked to this step in the database
4. sirohydrochlorin + Fe2+ => 2 H+ + siroheme (EC 4.99.1.4; SIROHEME-FERROCHELAT-RXN)
   enzyme: sirohydrochlorin ferrochelatase, encoded by Zm00029ab074040, Zm00029ab087030

Genes (2): Zm00029ab074040, Zm00029ab087030
